A KEGG organism pathway
Organism: Achromobacter insolitus (Prokaryotes > Bacteria > Betaproteobacteria > Achromobacter)
The steps and any description are KEGG's general ones. This genome's genes are matched to them by orthology.

Genes:
* BUW96_11680: glycosyltransferase WbuB [K03208]
* BUW96_02045: poly-beta-1,6 N-acetyl-D-glucosamine synthase [K11936; EC 2.4.1.-]
* BUW96_02040: poly-beta-1,6-N-acetyl-D-glucosamine biosynthesis protein PgaD [K11937]
* BUW96_11590: serine acetyltransferase [K00640; EC 2.3.1.30]

This pathway is Exopolysaccharide biosynthesis - Achromobacter insolitus.
KEGG pathway ais00543
Class: Metabolism > Glycan biosynthesis and metabolism
